Clusters of the STRING functional association network
Organism: Aegilops tauschii

Mixed, incl. AIR12, DOMON domain, and Uncharacterized protein At1g76660-like: A0A452YK24 (C2H2-type domain-containing protein); A0A453D4U5 (Uncharacterized protein); A0A453FWR0 (GRAS domain-containing protein); A0A453IRR2 (DOMON domain-containing protein); A0A453J6S3 (NAC domain-containing protein); A0A453JHF0 (Uncharacterized protein); A0A453KRJ2 (Uncharacterized protein); A0A453L6W4 (DOMON domain-containing protein); A0A453MA20 (F-box domain-containing protein); A0A453P656 (Uncharacterized protein); A0A453PF55 (Uncharacterized protein)
Mixed, incl. Uncharacterized protein At1g76660-like, and Cytokinin-induced F-Box protein AT3G44326-like: A0A452YK24 (C2H2-type domain-containing protein); A0A453D4U5 (Uncharacterized protein); A0A453IRR2 (DOMON domain-containing protein); A0A453JHF0 (Uncharacterized protein); A0A453KRJ2 (Uncharacterized protein); A0A453MA20 (F-box domain-containing protein)
Mixed, incl. Dipeptidyl-peptidase activity, and AIR12, DOMON domain: A0A453FWR0 (GRAS domain-containing protein); A0A453J6S3 (NAC domain-containing protein); A0A453L6W4 (DOMON domain-containing protein); A0A453P656 (Uncharacterized protein); A0A453PF55 (Uncharacterized protein)
Mixed, incl. Domain of unknown function DUF632, and BURP domain-containing protein: A0A452ZZ89 (Uncharacterized protein); A0A453AT20 (Lectin_legB domain-containing protein); A0A453CMU9 (DUF632 domain-containing protein); A0A453G6H7 (NAC domain-containing protein); A0A453TBP7 (BURP domain-containing protein)
Mixed, incl. AP2 domain, and tRNA-splicing endonuclease, subunit Sen54: A0A452Z1V6 (Uncharacterized protein); A0A452ZKT3 (Uncharacterized protein); A0A453G331 (Ubiquitin-like domain-containing protein); A0A453KUW3 (Uncharacterized protein); A0A453L7M1 (Uncharacterized protein); A0A453NV32 (AP2/ERF domain-containing protein); A0A453PHK0 (Phytocyanin domain-containing protein); A0A453S2A6 (Methyltransf_11 domain-containing protein); A0A453SX84 (NAC domain-containing protein); A0A453SXH7 (NAC domain-containing protein)
Mixed, incl. tRNA-splicing endonuclease, subunit Sen54, and Protein of unknown function (DUF1677): A0A452Z1V6 (Uncharacterized protein); A0A452ZKT3 (Uncharacterized protein); A0A453KUW3 (Uncharacterized protein); A0A453L7M1 (Uncharacterized protein); A0A453PHK0 (Phytocyanin domain-containing protein)
Mostly uncharacterized, incl. Pollen maturation, and Protein of unknown function DUF868, plant: A0A452XCE9 (DUF569 domain-containing protein); A0A452XD21 (Bulb-type lectin domain-containing protein); A0A452YXA8 (Uncharacterized protein); A0A452Z3J8 (Cysteine proteinase inhibitor); A0A452Z7M1 (OVATE domain-containing protein); A0A452ZZV2 (Uncharacterized protein); A0A453A1E5 (LEA_2 domain-containing protein); A0A453ADI5 (Dirigent protein); A0A453B3B9 (Dirigent protein); A0A453BWN5 (RING-type domain-containing protein); A0A453BXC7 (Uncharacterized protein); A0A453C5A8 (AAI domain-containing protein); A0A453CIV9 (Uncharacterized protein); A0A453CXY1 (FLZ-type domain-containing protein); A0A453D764 (NPH3 domain-containing protein); A0A453DG76 (Uncharacterized protein); A0A453DTK4 (Peptidase A1 domain-containing protein); A0A453ED30 (Uncharacterized protein); A0A453F313 (OVATE domain-containing protein); A0A453FZ32 (Uncharacterized protein); A0A453H8F4 (BHLH domain-containing protein); A0A453HB01 (Uncharacterized protein); A0A453HIW2 (NAC domain-containing protein); A0A453HN84 (Phytocyanin domain-containing protein); A0A453HTF1 (GRAS domain-containing protein); A0A453I9W5 (Uncharacterized protein); A0A453ISZ3 (Phytocyanin domain-containing protein); A0A453IXG0 (Uncharacterized protein); A0A453JRH3 (Uncharacterized protein); A0A453L6W2 (DOMON domain-containing protein); A0A453L6W3 (DOMON domain-containing protein); A0A453LK76 (Bulb-type lectin domain-containing protein); A0A453M1J5 (AAI domain-containing protein); A0A453MRM5 (Uncharacterized protein); A0A453N953 (NAC domain-containing protein); A0A453NHK5 (N-acetyltransferase domain-containing protein); A0A453PAY8 (FLZ-type domain-containing protein); A0A453QRB3 (DUF569 domain-containing protein); A0A453QXZ8 (Uncharacterized protein); A0A453RI20 (BURP domain-containing protein); A0A453RI21 (BURP domain-containing protein); A0A453S0F9 (BHLH domain-containing protein); A0A453S2S4 (Uncharacterized protein); A0A453SEM7 (Uncharacterized protein); A0A453SNF5 (Uncharacterized protein); A0A453SY20 (Uncharacterized protein); A0A453SYD9 (Uncharacterized protein); A0A453T061 (VQ domain-containing protein); A0A453T309 (FAS1 domain-containing protein); A0A453T7X8 (Dirigent protein)
Mostly uncharacterized, incl. Pollen maturation, and Response to freezing: A0A452XD21 (Bulb-type lectin domain-containing protein); A0A452Z3J8 (Cysteine proteinase inhibitor); A0A452ZZV2 (Uncharacterized protein); A0A453ADI5 (Dirigent protein); A0A453BXC7 (Uncharacterized protein); A0A453CIV9 (Uncharacterized protein); A0A453CXY1 (FLZ-type domain-containing protein); A0A453D764 (NPH3 domain-containing protein); A0A453DG76 (Uncharacterized protein); A0A453ED30 (Uncharacterized protein); A0A453FZ32 (Uncharacterized protein); A0A453H8F4 (BHLH domain-containing protein); A0A453HIW2 (NAC domain-containing protein); A0A453HN84 (Phytocyanin domain-containing protein); A0A453HTF1 (GRAS domain-containing protein); A0A453I9W5 (Uncharacterized protein); A0A453ISZ3 (Phytocyanin domain-containing protein); A0A453IXG0 (Uncharacterized protein); A0A453JRH3 (Uncharacterized protein); A0A453L6W3 (DOMON domain-containing protein); A0A453LK76 (Bulb-type lectin domain-containing protein); A0A453M1J5 (AAI domain-containing protein); A0A453N953 (NAC domain-containing protein); A0A453NHK5 (N-acetyltransferase domain-containing protein); A0A453QRB3 (DUF569 domain-containing protein); A0A453RI20 (BURP domain-containing protein); A0A453RI21 (BURP domain-containing protein); A0A453S0F9 (BHLH domain-containing protein); A0A453S2S4 (Uncharacterized protein); A0A453SEM7 (Uncharacterized protein); A0A453SNF5 (Uncharacterized protein); A0A453SYD9 (Uncharacterized protein); A0A453T309 (FAS1 domain-containing protein); A0A453T7X8 (Dirigent protein)
Mostly uncharacterized, incl. Negative cofactor 2 complex, and Protodermal factor 1: A0A452Z3J8 (Cysteine proteinase inhibitor); A0A452ZZV2 (Uncharacterized protein); A0A453ADI5 (Dirigent protein); A0A453BXC7 (Uncharacterized protein); A0A453CXY1 (FLZ-type domain-containing protein); A0A453D764 (NPH3 domain-containing protein); A0A453DG76 (Uncharacterized protein); A0A453ED30 (Uncharacterized protein); A0A453FZ32 (Uncharacterized protein); A0A453HIW2 (NAC domain-containing protein); A0A453HN84 (Phytocyanin domain-containing protein); A0A453HTF1 (GRAS domain-containing protein); A0A453JRH3 (Uncharacterized protein); A0A453NHK5 (N-acetyltransferase domain-containing protein); A0A453QRB3 (DUF569 domain-containing protein); A0A453S0F9 (BHLH domain-containing protein); A0A453S2S4 (Uncharacterized protein); A0A453SEM7 (Uncharacterized protein); A0A453SNF5 (Uncharacterized protein); A0A453SYD9 (Uncharacterized protein)
Mostly uncharacterized, incl. Thiol protease inhibitor, and Hormone activity: A0A452Z3J8 (Cysteine proteinase inhibitor); A0A453CXY1 (FLZ-type domain-containing protein); A0A453D764 (NPH3 domain-containing protein); A0A453DG76 (Uncharacterized protein); A0A453ED30 (Uncharacterized protein); A0A453FZ32 (Uncharacterized protein); A0A453HIW2 (NAC domain-containing protein); A0A453HN84 (Phytocyanin domain-containing protein); A0A453HTF1 (GRAS domain-containing protein); A0A453QRB3 (DUF569 domain-containing protein); A0A453S0F9 (BHLH domain-containing protein); A0A453S2S4 (Uncharacterized protein); A0A453SNF5 (Uncharacterized protein); A0A453SYD9 (Uncharacterized protein)
Mixed, incl. Pollen maturation, and FCS-Like Zinc finger 1/2/3: A0A453CXY1 (FLZ-type domain-containing protein); A0A453D764 (NPH3 domain-containing protein); A0A453FZ32 (Uncharacterized protein); A0A453HIW2 (NAC domain-containing protein); A0A453SYD9 (Uncharacterized protein)
Mixed, incl. Blue (type 1) copper protein, binding site, and DESIGUAL/Modifying wall lignin-1/2: A0A453DG76 (Uncharacterized protein); A0A453HN84 (Phytocyanin domain-containing protein); A0A453HTF1 (GRAS domain-containing protein); A0A453S2S4 (Uncharacterized protein); A0A453SNF5 (Uncharacterized protein)
Mixed, incl. Negative cofactor 2 complex, and Protodermal factor 1: A0A452ZZV2 (Uncharacterized protein); A0A453ADI5 (Dirigent protein); A0A453BXC7 (Uncharacterized protein); A0A453JRH3 (Uncharacterized protein); A0A453NHK5 (N-acetyltransferase domain-containing protein); A0A453SEM7 (Uncharacterized protein)
Mixed, incl. Exine, and Fasciclin domain: A0A452XD21 (Bulb-type lectin domain-containing protein); A0A453H8F4 (BHLH domain-containing protein); A0A453ISZ3 (Phytocyanin domain-containing protein); A0A453IXG0 (Uncharacterized protein); A0A453LK76 (Bulb-type lectin domain-containing protein); A0A453M1J5 (AAI domain-containing protein); A0A453RI20 (BURP domain-containing protein); A0A453RI21 (BURP domain-containing protein); A0A453T309 (FAS1 domain-containing protein); A0A453T7X8 (Dirigent protein)
Mixed, incl. Fasciclin domain, and Exine: A0A453ISZ3 (Phytocyanin domain-containing protein); A0A453IXG0 (Uncharacterized protein); A0A453RI20 (BURP domain-containing protein); A0A453T309 (FAS1 domain-containing protein); A0A453T7X8 (Dirigent protein)
Mostly uncharacterized, incl. VQ motif-containing protein 15/22, and Protein of unknown function DUF3511: A0A452XCE9 (DUF569 domain-containing protein); A0A452YXA8 (Uncharacterized protein); A0A452Z7M1 (OVATE domain-containing protein); A0A453A1E5 (LEA_2 domain-containing protein); A0A453BWN5 (RING-type domain-containing protein); A0A453C5A8 (AAI domain-containing protein); A0A453F313 (OVATE domain-containing protein); A0A453HB01 (Uncharacterized protein); A0A453PAY8 (FLZ-type domain-containing protein); A0A453QXZ8 (Uncharacterized protein); A0A453SY20 (Uncharacterized protein); A0A453T061 (VQ domain-containing protein)
Mixed, incl. Protein of unknown function DUF3511, and Protein MIZU-KUSSEI 1-like, plant: A0A452YXA8 (Uncharacterized protein); A0A453C5A8 (AAI domain-containing protein); A0A453HB01 (Uncharacterized protein); A0A453PAY8 (FLZ-type domain-containing protein); A0A453SY20 (Uncharacterized protein)
Mostly uncharacterized, incl. Protein of unknown function DUF1635, and Xylanase inhibitor I-like: A0A452XPQ0 (Uncharacterized protein); A0A452ZV27 (Uncharacterized protein); A0A453B336 (Dirigent protein); A0A453D322 (BHLH domain-containing protein); A0A453GJT4 (Uncharacterized protein); A0A453IGZ5 (Phytocyanin domain-containing protein); A0A453ITZ4 (Uncharacterized protein); A0A453IW18 (Dirigent protein); A0A453J634 (BHLH domain-containing protein); A0A453RLZ1 (DOMON domain-containing protein); A0A453T6C2 (Uncharacterized protein)
Mixed, incl. Protein of unknown function DUF1635, and Xylanase inhibitor I-like: A0A452XPQ0 (Uncharacterized protein); A0A453B336 (Dirigent protein); A0A453GJT4 (Uncharacterized protein); A0A453IGZ5 (Phytocyanin domain-containing protein); A0A453T6C2 (Uncharacterized protein)
Mixed, incl. Protein of unknown function DUF3511, and Protein of unknown function (DUF1639): A0A453FR57 (Uncharacterized protein); A0A453M647 (Uncharacterized protein); A0A453MCG9 (Uncharacterized protein); A0A453P8Z7 (Uncharacterized protein); A0A453SH99 (Uncharacterized protein); A0A453SU23 (Uncharacterized protein); A0A453SYG5 (Uncharacterized protein)
Mixed, incl. Basal part of cell, and Ubiquitin family: A0A453FSQ3 (Uncharacterized protein); A0A453G2V5 (Ubiquitin-like domain-containing protein); A0A453IPK1 (Uncharacterized protein); A0A453IS20 (Uncharacterized protein); A0A453NLF4 (GRAS domain-containing protein)
Mostly uncharacterized, incl. Ricin B-like lectin EULS3-like, and Epidermal patterning factor proteins: A0A452Z5D3 (Uncharacterized protein); A0A452Z6Y2 (Inhibitor I9 domain-containing protein); A0A453A7S6 (Uncharacterized protein); A0A453EAA8 (NPH3 domain-containing protein); A0A453FGN3 (Uncharacterized protein); A0A453GYM8 (Dirigent protein); A0A453L0H4 (Uncharacterized protein); A0A453P7C4 (DUF632 domain-containing protein); A0A453PML9 (Uncharacterized protein); A0A453QK32 (Uncharacterized protein); A0A453R7C3 (bHLH-MYC_N domain-containing protein)
Mixed, incl. Domain of unknown function DUF632, and NPH3 domain: A0A452Z6Y2 (Inhibitor I9 domain-containing protein); A0A453EAA8 (NPH3 domain-containing protein); A0A453FGN3 (Uncharacterized protein); A0A453P7C4 (DUF632 domain-containing protein); A0A453QK32 (Uncharacterized protein)
Mixed, incl. Endochitinase activity, and Coactivator CBP, KIX domain superfamily: A0A452Z640 (NAC domain-containing protein); A0A452ZMP8 (Uncharacterized protein); A0A453DHP9 (Uncharacterized protein); A0A453GJ87 (Peptidase A1 domain-containing protein); A0A453RVH3 (Uncharacterized protein)
Mostly uncharacterized, incl. Cell junction assembly, and Fucosylation: A0A452XRH4 (Homeobox domain-containing protein); A0A452YBV1 (Uncharacterized protein); A0A452YLY0 (PORR domain-containing protein); A0A453AEB5 (Uncharacterized protein); A0A453B687 (Uncharacterized protein); A0A453B6Q2 (Uncharacterized protein); A0A453B8Q8 (Uncharacterized protein); A0A453BAE2 (LEA_2 domain-containing protein); A0A453CI34 (CASP-like protein); A0A453CPN3 (Uncharacterized protein); A0A453D3B3 (Uncharacterized protein); A0A453GJV1 (Peptidase A1 domain-containing protein); A0A453IAQ4 (PMR5N domain-containing protein); A0A453IUW6 (AAI domain-containing protein); A0A453J9K2 (GRAS domain-containing protein); A0A453JRE0 (Auxin-responsive protein); A0A453L6X8 (DOMON domain-containing protein); A0A453M7A0 (Dirigent protein); A0A453S4U8 (CASP-like protein); A0A453T291 (Uncharacterized protein)
Mixed, incl. Cell junction assembly, and Fucosylation: A0A452XRH4 (Homeobox domain-containing protein); A0A452YBV1 (Uncharacterized protein); A0A452YLY0 (PORR domain-containing protein); A0A453AEB5 (Uncharacterized protein); A0A453B687 (Uncharacterized protein); A0A453B6Q2 (Uncharacterized protein); A0A453B8Q8 (Uncharacterized protein); A0A453CI34 (CASP-like protein); A0A453CPN3 (Uncharacterized protein); A0A453D3B3 (Uncharacterized protein); A0A453IUW6 (AAI domain-containing protein); A0A453J9K2 (GRAS domain-containing protein); A0A453JRE0 (Auxin-responsive protein); A0A453M7A0 (Dirigent protein); A0A453S4U8 (CASP-like protein)
Mixed, incl. Fucosylation, and Cell junction assembly: A0A452YBV1 (Uncharacterized protein); A0A452YLY0 (PORR domain-containing protein); A0A453B687 (Uncharacterized protein); A0A453B6Q2 (Uncharacterized protein); A0A453B8Q8 (Uncharacterized protein); A0A453CPN3 (Uncharacterized protein); A0A453IUW6 (AAI domain-containing protein); A0A453JRE0 (Auxin-responsive protein); A0A453M7A0 (Dirigent protein); A0A453S4U8 (CASP-like protein)
Mixed, incl. Cell junction assembly, and Plant non-specific lipid-transfer protein/Par allergen: A0A453CPN3 (Uncharacterized protein); A0A453IUW6 (AAI domain-containing protein); A0A453JRE0 (Auxin-responsive protein); A0A453M7A0 (Dirigent protein); A0A453S4U8 (CASP-like protein)
Mixed, incl. Fucosylation, and PORR family: A0A452YBV1 (Uncharacterized protein); A0A452YLY0 (PORR domain-containing protein); A0A453B687 (Uncharacterized protein); A0A453B6Q2 (Uncharacterized protein); A0A453B8Q8 (Uncharacterized protein)
Mixed, incl. Cell junction assembly, and S-locus-specific glycoprotein/EP1: A0A452XRH4 (Homeobox domain-containing protein); A0A453AEB5 (Uncharacterized protein); A0A453CI34 (CASP-like protein); A0A453D3B3 (Uncharacterized protein); A0A453J9K2 (GRAS domain-containing protein)
Negative cofactor 2 complex, and HEAT repeat: A0A452ZEN4 (CBFD_NFYB_HMF domain-containing protein); A0A453A520 (Uncharacterized protein); A0A453HYU4 (CBFD_NFYB_HMF domain-containing protein); A0A453PDR0 (Uncharacterized protein); A0A453RG04 (Uncharacterized protein)
Mixed, incl. Putative S-adenosyl-L-methionine-dependent methyltransferase, and ALOG family: A0A452YFV0 (Methyltransferase); A0A452YUQ5 (Methyltransferase); A0A452Z4Y2 (NAC domain-containing protein); A0A452Z5J8 (NAC domain-containing protein); A0A452ZC51 (ALOG domain-containing protein); A0A452ZEP6 (Cysteine proteinase inhibitor); A0A452ZV37 (MACPF domain-containing protein); A0A453B740 (LOB domain-containing protein); A0A453B9J0 (NAC domain-containing protein); A0A453C511 (NAC domain-containing protein); A0A453CHE0 (Auxin response factor); A0A453CI46 (ALOG domain-containing protein); A0A453CLM9 (Methyltransferase); A0A453CQH8 (Uncharacterized protein); A0A453CXF1 (Malectin_like domain-containing protein); A0A453CXN7 (FLZ-type domain-containing protein); A0A453CXP2 (FLZ-type domain-containing protein); A0A453EL80 (PPC domain-containing protein); A0A453ERW6 (F-box domain-containing protein); A0A453FE84 (MACPF domain-containing protein); A0A453FRD4 (F-box domain-containing protein); A0A453GAI4 (PMR5N domain-containing protein); A0A453GPJ4 (Uncharacterized protein); A0A453HJ00 (Uncharacterized protein); A0A453I6G2 (NAC domain-containing protein); A0A453KXM8 (Methyltransferase); A0A453LU64 (Protein kinase domain-containing protein); A0A453M5D3 (Uncharacterized protein); A0A453P428 (ALOG domain-containing protein); A0A453P4J3 (Auxin response factor); A0A453PIN0 (MACPF domain-containing protein); A0A453PZK1 (ALOG domain-containing protein); A0A453QDJ9 (Methyltransferase); A0A453R573 (FLZ-type domain-containing protein); A0A453S4H5 (NAC domain-containing protein)
Mixed, incl. Putative S-adenosyl-L-methionine-dependent methyltransferase, and ALOG family: A0A452YFV0 (Methyltransferase); A0A452YUQ5 (Methyltransferase); A0A452Z4Y2 (NAC domain-containing protein); A0A452ZEP6 (Cysteine proteinase inhibitor); A0A453B9J0 (NAC domain-containing protein); A0A453C511 (NAC domain-containing protein); A0A453CHE0 (Auxin response factor); A0A453CI46 (ALOG domain-containing protein); A0A453CLM9 (Methyltransferase); A0A453CQH8 (Uncharacterized protein); A0A453CXF1 (Malectin_like domain-containing protein); A0A453CXN7 (FLZ-type domain-containing protein); A0A453CXP2 (FLZ-type domain-containing protein); A0A453EL80 (PPC domain-containing protein); A0A453ERW6 (F-box domain-containing protein); A0A453FE84 (MACPF domain-containing protein); A0A453FRD4 (F-box domain-containing protein); A0A453GAI4 (PMR5N domain-containing protein); A0A453GPJ4 (Uncharacterized protein); A0A453HJ00 (Uncharacterized protein); A0A453I6G2 (NAC domain-containing protein); A0A453LU64 (Protein kinase domain-containing protein); A0A453M5D3 (Uncharacterized protein); A0A453P428 (ALOG domain-containing protein); A0A453P4J3 (Auxin response factor); A0A453PIN0 (MACPF domain-containing protein); A0A453PZK1 (ALOG domain-containing protein); A0A453QDJ9 (Methyltransferase); A0A453R573 (FLZ-type domain-containing protein); A0A453S4H5 (NAC domain-containing protein)
Mixed, incl. ALOG family, and Glycoprotein: A0A452YFV0 (Methyltransferase); A0A452YUQ5 (Methyltransferase); A0A452ZEP6 (Cysteine proteinase inhibitor); A0A453B9J0 (NAC domain-containing protein); A0A453C511 (NAC domain-containing protein); A0A453CHE0 (Auxin response factor); A0A453CI46 (ALOG domain-containing protein); A0A453CLM9 (Methyltransferase); A0A453CQH8 (Uncharacterized protein); A0A453CXP2 (FLZ-type domain-containing protein); A0A453EL80 (PPC domain-containing protein); A0A453ERW6 (F-box domain-containing protein); A0A453FE84 (MACPF domain-containing protein); A0A453FRD4 (F-box domain-containing protein); A0A453GAI4 (PMR5N domain-containing protein); A0A453GPJ4 (Uncharacterized protein); A0A453I6G2 (NAC domain-containing protein); A0A453LU64 (Protein kinase domain-containing protein); A0A453M5D3 (Uncharacterized protein); A0A453P428 (ALOG domain-containing protein); A0A453P4J3 (Auxin response factor); A0A453PIN0 (MACPF domain-containing protein); A0A453PZK1 (ALOG domain-containing protein); A0A453QDJ9 (Methyltransferase); A0A453S4H5 (NAC domain-containing protein)
Mixed, incl. ALOG family, and Glycoprotein: A0A452YFV0 (Methyltransferase); A0A452YUQ5 (Methyltransferase); A0A452ZEP6 (Cysteine proteinase inhibitor); A0A453B9J0 (NAC domain-containing protein); A0A453C511 (NAC domain-containing protein); A0A453CI46 (ALOG domain-containing protein); A0A453CLM9 (Methyltransferase); A0A453CQH8 (Uncharacterized protein); A0A453EL80 (PPC domain-containing protein); A0A453ERW6 (F-box domain-containing protein); A0A453FE84 (MACPF domain-containing protein); A0A453GAI4 (PMR5N domain-containing protein); A0A453LU64 (Protein kinase domain-containing protein); A0A453M5D3 (Uncharacterized protein); A0A453P428 (ALOG domain-containing protein); A0A453P4J3 (Auxin response factor); A0A453S4H5 (NAC domain-containing protein)
Mostly uncharacterized, incl. Putative S-adenosyl-L-methionine-dependent methyltransferase, and ALOG family: A0A452YUQ5 (Methyltransferase); A0A453B9J0 (NAC domain-containing protein); A0A453C511 (NAC domain-containing protein); A0A453CLM9 (Methyltransferase); A0A453CQH8 (Uncharacterized protein); A0A453ERW6 (F-box domain-containing protein); A0A453GAI4 (PMR5N domain-containing protein); A0A453LU64 (Protein kinase domain-containing protein); A0A453M5D3 (Uncharacterized protein); A0A453P428 (ALOG domain-containing protein); A0A453P4J3 (Auxin response factor)
Mixed, incl. Glycoprotein, and EF-hand, calcium binding motif: A0A452YUQ5 (Methyltransferase); A0A453B9J0 (NAC domain-containing protein); A0A453CQH8 (Uncharacterized protein); A0A453ERW6 (F-box domain-containing protein); A0A453LU64 (Protein kinase domain-containing protein); A0A453M5D3 (Uncharacterized protein)
Mixed, incl. Putative S-adenosyl-L-methionine-dependent methyltransferase, and ALOG family: A0A453C511 (NAC domain-containing protein); A0A453CLM9 (Methyltransferase); A0A453GAI4 (PMR5N domain-containing protein); A0A453P428 (ALOG domain-containing protein); A0A453P4J3 (Auxin response factor)
Mixed, incl. MAC/Perforin domain, and Thiol protease inhibitor: A0A452YFV0 (Methyltransferase); A0A452ZEP6 (Cysteine proteinase inhibitor); A0A453CI46 (ALOG domain-containing protein); A0A453EL80 (PPC domain-containing protein); A0A453FE84 (MACPF domain-containing protein); A0A453S4H5 (NAC domain-containing protein)
Mixed, incl. SHI protein family, and MAC/Perforin domain: A0A453CHE0 (Auxin response factor); A0A453CXP2 (FLZ-type domain-containing protein); A0A453GPJ4 (Uncharacterized protein); A0A453PIN0 (MACPF domain-containing protein); A0A453PZK1 (ALOG domain-containing protein); A0A453QDJ9 (Methyltransferase)
